Fatty acid beta-oxidation in Halospina denitrificans

Class: Lipid metabolism. Proteins placed by automatic annotation (unreviewed entries).

Member: long-chain-acyl-CoA dehydrogenase (EC 1.3.8.8); medium-chain acyl-CoA dehydrogenase (EC 1.3.8.7). Genes: DES49_1248 (A0A4R7JZN2), DES49_0139 (A0A4R7JZR1)
  a long-chain 2,3-saturated fatty acyl-CoA + oxidized [electron-transfer flavoprotein] + H(+) = a long-chain (2E)-enoyl-CoA + reduced [electron-transfer flavoprotein] [RHEA:17721]
  a medium-chain 2,3-saturated fatty acyl-CoA + oxidized [electron-transfer flavoprotein] + H(+) = a medium-chain (2E)-enoyl-CoA + reduced [electron-transfer flavoprotein] [RHEA:14477]
Member: acetyl-CoA C-acyltransferase (EC 2.3.1.16). Genes: fadA (DES49_1714, A0A4R7JU80)
  an acyl-CoA + acetyl-CoA = a 3-oxoacyl-CoA + CoA [RHEA:21564]
Member: 3-hydroxyacyl-CoA dehydrogenase (EC 1.1.1.35). Genes: DES49_2625 (A0A4R7JKV6), DES49_1715 (A0A4R7JUS6)
  a (3S)-3-hydroxyacyl-CoA + NAD(+) = a 3-oxoacyl-CoA + NADH + H(+) [RHEA:22432]
Other members. Genes: DES49_3029 (A0A4R7JJ51)
